Pathway: Bacterial invasion of epithelial cells - Parasteatoda tepidariorum (common house spider)
KEGG pathway ptep05100
Organism: Parasteatoda tepidariorum (common house spider) (Eukaryotes > Animals > other Arthropods > Chelicerates)
The steps and any description are KEGG's general ones. This genome's genes are matched to them by orthology.
Class: Human Diseases > Infectious disease: bacterial

Interactions and regulation (reference wiring, genes placed by orthology)
  arm is linked to alpha-Cat (relation type not given).
  Cbl ubiquitinates 107436100 [MET].
  Src64B/107439522 [SRC] activates Cortactin and Fak.
  Cortactin activates 107437058 [DNM1_3] group (107437058 [DNM1_3], 107440144 [DNM1_3], 107441775 [DNM1_3], 107449885 [DNM1_3]).
  mys/107451743 [ITGB1] activates Ilk.
  Ilk phosphorylates Pax.
  Pax activates 107443493 [ACTB_G1] group (107443493 [ACTB_G1], 107448504 [ACTB_G1], 107454166 [ACTB_G1], 110281905 [ACTB_G1]).
  Pi3K92E group (Pi3K92E, 107439742 [PIK3R1_2_3], 107441029 [PIK3R1_2_3], 107437416 [PIK3CA_B_D]) activates Cdc42.
  Cdc42 activates 107445439 [WASL].
  107445439 [WASL] activates Arp2 group (Arp2, Arp3, Arpc5, Arpc4, Arpc3A, Arpc1, Arpc2).
  Arp2 group activates 107443493 [ACTB_G1] group.
  Crk activates mbc.
  mbc activates Mtl group (Mtl, 107443717 [RAC1], 107445277 [RAC1], 107457287 [RAC1]).
  Ced-12 activates mbc.
  107442249 [RHOA]/107452056 [RHOA]/107453752 [RHOA] activates 107443493 [ACTB_G1] group.
  Vinc activates 107443493 [ACTB_G1] group.

Genes
  arm (107445067): armadillo segment polarity protein-like [K02105]
  alpha-Cat (107439705): catenin alpha isoform X1 [K05691]
  107436100: hepatocyte growth factor receptor [K05099; EC 2.7.10.1]
  107439742: phosphatidylinositol 3-kinase regulatory subunit alpha [K02649]
  107441029: phosphatidylinositol 3-kinase regulatory subunit alpha isoform X1 [K02649]
  107437416: phosphatidylinositol 4,5-bisphosphate 3-kinase catalytic subunit alpha isoform [K00922; EC 2.7.1.153]
  Pi3K92E (107454170): phosphatidylinositol 4,5-bisphosphate 3-kinase catalytic subunit delta isoform [K00922; EC 2.7.1.153]
  Crk (107447848): adapter molecule Crk [K04438]
  mbc (107455667): dedicator of cytokinesis protein 1 isoform X1 [K13708]
  Cdc42 (107437746): cdc42 homolog [K04393]
  107443717: ras-related C3 botulinum toxin substrate 1 [K04392]
  107445277: rho-related protein racB [K04392]
  Mtl (107454494): ras-related C3 botulinum toxin substrate 1 [K04392]
  107457287: ras-related protein ced-10 isoform X1 [K04392]
  107445439: actin nucleation-promoting factor WASL [K23612]
  Arp2 (107446362): actin-related protein 2 isoform X1 [K17260]
  Arp3 (107440838): actin-related protein 3 [K18584]
  Arpc1 (107450487): actin-related protein 2/3 complex subunit 1A-A [K05757]
  Arpc2 (107451112): actin-related protein 2/3 complex subunit 2 [K05758]
  Arpc3A (107456558): actin-related protein 2/3 complex subunit 3 [K05756]
  Arpc4 (107453121): actin-related protein 2/3 complex subunit 4 [K05755]
  Arpc5 (107440896): actin-related protein 2/3 complex subunit 5-B isoform X1 [K05754]
  107443493: actin, clone 403 [K05692]
  107448504: actin-2-like [K05692]
  107454166: actin, clone 403 [K05692]
  110281905: LOW QUALITY PROTEIN: actin, clone 403 [K05692]
  Septin1 (107445432): septin-1 isoform X1 [K16942]
  107443004: neuronal-specific septin-3 isoform X1 [K16938]
  Septin2 (107452891): septin-2 [K16939]
  Cbl (107450406): E3 ubiquitin-protein ligase CBL-B-A [K04707; EC 2.3.2.27]
  107436767: SHC-transforming protein 1 isoform X1 [K06279]
  Shc (107451463): SHC-transforming protein 1 [K06279]
  107437058: dynamin-1 [K01528; EC 3.6.5.5]
  107440144: dynamin-1 isoform X1 [K01528; EC 3.6.5.5]
  107441775: dynamin isoform X1 [K01528; EC 3.6.5.5]
  107449885: dynamin isoform X1 [K01528; EC 3.6.5.5]
  Clc (107454204): clathrin light chain [K04644]
  Chc (107446477): clathrin heavy chain 1 [K04646]
  107443757: caveolin-1 [K06278]
  107438457: caveolin-3-like [K12959]
  Cortactin (107441255): src substrate cortactin isoform X1 [K06106]
  Src64B (107439521): tyrosine-protein kinase Fyn isoform X1 [K05704; EC 2.7.10.2]
  107439522: tyrosine-protein kinase Src64B [K05704; EC 2.7.10.2]
  Fak (107447538): focal adhesion kinase 1 [K05725; EC 2.7.10.2]
  Pax (107448804): leupaxin isoform X1 [K05760]
  mys (107441003): integrin beta-PS [K05719]
  107451743: integrin beta-PS [K05719]
  Ilk (107453285): scaffold protein ILK [K06272; EC 2.7.11.1]
  107442685: uncharacterized protein isoform X1 [K13728]
  Ced-12 (107443161): engulfment and cell motility protein 1 [K12366]
  107442249: ras-like GTP-binding protein RHO [K04513]
  107452056: ras-like GTP-binding protein Rho1 [K04513]
  107453752: ras-like GTP-binding protein RHO isoform X1 [K04513]
  Vinc (107442096): vinculin isoform X1 [K05700]
